Pathway: Phosphotransferase system (PTS) - Vibrio metoecus
KEGG pathway vmt02060
Organism: Vibrio metoecus (Prokaryotes > Bacteria > other Gammaproteobacteria > Vibrio)
Derived from the reference map by orthology, which does not show that the pathway is active here.
Class: Environmental Information Processing > Membrane transport

Interactions and regulation (reference wiring, genes placed by orthology)
* Key: -> activation, -| inhibition, => induced expression, =| repressed expression, --- binding, -+- dissociation, ..> indirect effect, -/- lost interaction, ... state change.
* ptsI -> QYQ96_09165 [ptsH] (phosphorylation)
* QYQ96_09165 [ptsH] -> the complex of crr + ptsG; nagE; crr; QYQ96_14000 [scrA]/QYQ96_19010 [scrA]; the complex of treB + crr; the complex of murP + crr; the complex of QYQ96_07480 [celB] + QYQ96_07485 [celA] + QYQ96_07475 [celC]; QYQ96_17440 [mtlA]; the complex of agaV + agaE + agaW + agaF; agaF; QYQ96_19055 [ulaC] (phosphorylation)
* The complex of crr + ptsG is linked to D-Glucose 6-phosphate (relation type not given)
* nagE is linked to N-Acetyl-D-glucosamine 6-phosphate (relation type not given)
* crr is linked to Maltose 6'-phosphate/D-Glucose 6-phosphate (relation type not given)
* QYQ96_14000 [scrA]/QYQ96_19010 [scrA] is linked to Sucrose 6-phosphate (relation type not given)
* crr is linked to Arbutin 6-phosphate/Salicin 6-phosphate/6-Phospho-beta-D-glucosyl-(1,4)-D-glucose (relation type not given)
* agaF is linked to D-Galactosamine 6-phosphate (relation type not given)
* The complex of agaV + agaE + agaW + agaF is linked to N-Acetyl-D-galactosamine 6-phosphate (relation type not given)
* The complex of murP + crr is linked to N-Acetylmuramic acid 6-phosphate (relation type not given)
* The complex of treB + crr is linked to alpha,alpha'-Trehalose 6-phosphate (relation type not given)
* QYQ96_17440 [mtlA] is linked to D-Mannitol 1-phosphate (relation type not given)
* QYQ96_19055 [ulaC] is linked to L-Ascorbate 6-phosphate (relation type not given)
* The complex of QYQ96_07480 [celB] + QYQ96_07485 [celA] + QYQ96_07475 [celC] is linked to N,N'-Diacetylchitobiose 6'-phosphate/6-Phospho-beta-D-glucosyl-(1,4)-D-glucose (relation type not given)
* ptsI -> fruB/QYQ96_09165 [ptsH] (phosphorylation)
* fruB/QYQ96_09165 [ptsH] -> fruA/QYQ96_05330 [fruAb]/QYQ96_05355 [fruB] (phosphorylation)
* D-Glucose is linked to the complex of crr + ptsG (relation type not given)
* pfkB is linked to beta-D-Fructose 1,6-bisphosphate (relation type not given)
* N-Acetyl-D-glucosamine is linked to nagE (relation type not given)
* Maltose/D-Glucose is linked to crr (relation type not given)
* ptsP -> QYQ96_01790 [ptsO] (phosphorylation)
* QYQ96_01790 [ptsO] -> ptsN/QYQ96_05325 [ptsN] (phosphorylation)
* Sucrose is linked to QYQ96_14000 [scrA]/QYQ96_19010 [scrA] (relation type not given)
* Arbutin/Salicin/Cellobiose is linked to crr (relation type not given)
* N-Acetyl-D-galactosamine is linked to the complex of agaV + agaE + agaW + agaF (relation type not given)
* D-Galactosamine is linked to agaF (relation type not given)
* Nitrogen is linked to ptsN/QYQ96_05325 [ptsN] (relation type not given)
* alpha,alpha-Trehalose is linked to the complex of treB + crr (relation type not given)
* N-Acetylmuramate is linked to the complex of murP + crr (relation type not given)
* Mannitol is linked to QYQ96_17440 [mtlA] (relation type not given)
* Ascorbate is linked to QYQ96_19055 [ulaC] (relation type not given)
* Cellobiose/Chitobiose is linked to the complex of QYQ96_07480 [celB] + QYQ96_07485 [celA] + QYQ96_07475 [celC] (relation type not given)

Genes
* ptsI (QYQ96_09170): phosphoenolpyruvate-protein phosphotransferase PtsI [K08483; EC 2.7.3.9]
* QYQ96_09165: HPr family phosphocarrier protein [K02784]
* crr (QYQ96_09175): PTS glucose transporter subunit IIA [K02777; EC 2.7.1.-]
* ptsG (QYQ96_04365): PTS glucose transporter subunit IIBC [K02779; EC 2.7.1.199]
* nagE (QYQ96_09035): N-acetylglucosamine-specific PTS transporter subunit IIBC [K02804; EC 2.7.1.193]
* QYQ96_14000: sucrose-specific PTS transporter subunit IIBC [K02810; EC 2.7.1.211]
* QYQ96_19010: PTS transporter subunit EIIC [K02810; EC 2.7.1.211]
* treB (QYQ96_09450): PTS trehalose transporter subunit IIBC [K02819; EC 2.7.1.201]
* murP (QYQ96_12800): PTS N-acetylmuramic acid transporter subunit IIBC [K11192; EC 2.7.1.192]
* QYQ96_17440: PTS mannitol transporter subunit IICBA [K02800; EC 2.7.1.197]
* QYQ96_07475: PTS lactose/cellobiose transporter subunit IIA [K02759; EC 2.7.1.196, 2.7.1.205]
* QYQ96_07485: PTS sugar transporter subunit IIB [K02760; EC 2.7.1.196, 2.7.1.205]
* QYQ96_07480: PTS sugar transporter subunit IIC [K02761]
* agaF (QYQ96_08640): PTS galactosamine/N-acetylgalactosamine transporter subunit IIA [K02744; EC 2.7.1.-]
* agaV (QYQ96_08655): PTS N-acetylgalactosamine transporter subunit IIB [K02745; EC 2.7.1.-]
* agaW (QYQ96_08650): PTS N-acetylgalactosamine transporter subunit IIC [K02746]
* agaE (QYQ96_08645): PTS N-acetylgalactosamine transporter subunit IID [K02747]
* QYQ96_19055: PTS sugar transporter subunit IIA [K02821; EC 2.7.1.194]
* fruB (QYQ96_14640): fused PTS fructose transporter subunit IIA/HPr protein [K11183; EC 2.7.1.202]
* fruA (QYQ96_14650): PTS fructose transporter subunit IIBC [K02770; EC 2.7.1.202]
* QYQ96_05330: PTS fructose transporter subunit IIB [K02769; EC 2.7.1.202]
* QYQ96_05355: fructose PTS transporter subunit IIA [K02768; EC 2.7.1.202]
* pfkB (QYQ96_14645): 1-phosphofructokinase [K00882; EC 2.7.1.56]
* ptsP (QYQ96_10515): phosphoenolpyruvate--protein phosphotransferase [K08484; EC 2.7.3.9]
* QYQ96_01790: HPr family phosphocarrier protein [K08485]
* ptsN (QYQ96_01800): PTS IIA-like nitrogen regulatory protein PtsN [K02806; EC 2.7.1.-]
* QYQ96_05325: PTS sugar transporter subunit IIA [K02806; EC 2.7.1.-]
